Organism: Macaca mulatta

Ligands in cell-cell communication lists:
- NRXN1: listed by ConnectomeDB2025; inferred from the human pair; PMID 9325340

Receptor: NLGN1